One subsystem of 57171.3 (emmamglass/ProbioticsAndWomensHealth), a genome-scale metabolic model of Corynebacterium mucifaciens: 12 reactions and 15 genes.
The model file names no subsystems; reactions are grouped by the subsystem or pathway that their identifiers have in BiGG, VMH, KEGG or MetaCyc, so a group may be only a fragment of its pathway.
The model names genes by KEGG entries, such as lte:JMUB4039_1986. These are probably homologs, not this organism's own genes.

1. Gtp 8,9-Hydrolase, EC 3.5.4.16
   H2O + GTP -> Formamidopyrimidine nucleoside triphosphate + H+  (cytosol)
   Genes: lte:JMUB4039_1986 or cuv:CUREI_09800

2. Formamidopyrimidine Nucleoside Triphosphate Amidohydrolase, EC 3.5.4.16
   H2O + Formamidopyrimidine nucleoside triphosphate <-> Formate + 2,5-Diaminopyrimidine nucleoside triphosphate + H+  (cytosol)
   Genes: lte:JMUB4039_1986 or cuv:CUREI_09800

3. 2,5-Diaminopyrimidine Nucleoside Triphosphate Mutase, EC 3.5.4.16
   2,5-Diaminopyrimidine nucleoside triphosphate <-> 2,5-Diamino-6-(5'-triphosphoryl-3',4'-trihydroxy-2'-oxopentyl)- amino-4-oxopyrimidine  (cytosol)
   Genes: lte:JMUB4039_1986 or cuv:CUREI_09800

4. 2-Amino-4-Hydroxy-6-(Erythro-1,2,3-Trihydroxypropyl) Dihydropteridine Triphosphate Hydrolase, EC 3.5.4.16
   2,5-Diamino-6-(5'-triphosphoryl-3',4'-trihydroxy-2'-oxopentyl)- amino-4-oxopyrimidine -> H2O + 7,8-Dihydroneopterin 3'-triphosphate  (cytosol)
   Genes: lte:JMUB4039_1986 or cuv:CUREI_09800

5. 2-Amino-4-Hydroxy-6-(Erythro-1,2,3-Trihydroxypropyl) Dihydropteridine Triphosphate Phosphohydrolase (Alkaline Optimum), EC 3.1.3.1
   7,8-Dihydroneopterin 3'-triphosphate + 3 H2O -> Dihydroneopterin + 3 Phosphate + 2 H+  (cytosol)
   Genes: cgv:CGLAU_00795 or cuv:CUREI_00555

6. Dihydroneopterin Aldolase, EC 4.1.2.25
   Dihydroneopterin <-> Glycolaldehyde + 6-hydroxymethyl dihydropterin  (cytosol)
   Genes: cuv:CUREI_09790

7. 2-Amino-4-hydroxy-6-hydroxymethyl-7,8-dihydropteridine:4-, EC 2.5.1.15
   6-hydroxymethyl dihydropterin + ABEE <-> H2O + Dihydropteroate  (cytosol)
   Genes: cuv:CUREI_09795 or cuv:CUREI_04705

8. 7,8-dihydrofolate synthetase, EC 6.3.2.12, 6.3.2.17
   ATP + L-Glutamate + Dihydropteroate -> Dihydrofolate + ADP + Phosphate + H+  (cytosol)
   Genes: cnk:EG343_14260 or cuv:CUREI_08870

9. 2-amino-4-hydroxy-6-hydroxymethyldihydropteridine diphosphokinase, EC 2.7.6.3
   ATP + 6-hydroxymethyl dihydropterin <-> AMP + 2 H+ + 2-Amino-4-hydroxy-6-hydroxymethyl-7-8-dihydropteridinediphosphate  (cytosol)
   Genes: cuv:CUREI_09785

10. (2-amino-4-hydroxy-7,8-dihydropteridin-6-yl)methyl-diphosphate:4-aminobenzoate 2-amino-4-hydroxydihydropteridine-6-methenyltransferase, EC 2.5.1.15
   ABEE + 2-Amino-4-hydroxy-6-hydroxymethyl-7-8-dihydropteridinediphosphate -> Dihydropteroate + PPi  (cytosol)
   Genes: cuv:CUREI_09795 or cuv:CUREI_04705

11. Aminodeoxychorismate Synthase, EC 2.6.1.85
   L-Glutamine + Chorismate <-> ADC + L-Glutamate  (cytosol)
   Genes: arz:AUT26_17405 or rha:RHA1_ro06665 or cvt:B843_01220 or cuv:CUREI_07675

12. Aminodeoxychorismate Lyase, EC 4.1.3.38
   ADC -> Pyruvate + H+ + ABEE  (cytosol)
   Genes: cuv:CUREI_09510

Genes: cgv:CGLAU_00795, cuv:CUREI_00555, cuv:CUREI_09795, cuv:CUREI_04705, lte:JMUB4039_1986, cuv:CUREI_09800, arz:AUT26_17405, rha:RHA1_ro06665, cvt:B843_01220, cuv:CUREI_07675, cnk:EG343_14260, cuv:CUREI_08870, cuv:CUREI_09510, cuv:CUREI_09790, cuv:CUREI_09785

Subsystem: Folate biosynthesis